DNA replication - Crassostrea virginica (eastern oyster)
KEGG pathway cvn03030
Organism: Crassostrea virginica (eastern oyster) (Eukaryotes > Animals > other Protostomes > Mollusks)
Projected from a reference pathway through KEGG orthologs, so not all of it need apply to this organism.
Class: Genetic Information Processing > Replication and repair

A complex network of interacting proteins and enzymes is required for DNA replication. Generally, DNA replication follows a multistep enzymatic pathway. At the DNA replication fork, a DNA helicase (DnaB or MCM complex) precedes the DNA synthetic machinery and unwinds the duplex parental DNA in cooperation with the SSB or RPA. On the leading strand, replication occurs continuously in a 5 to 3 direction, whereas on the lagging strand, DNA replication occurs discontinuously by synthesis and joining of short Okazaki fragments. In prokaryotes, the leading strand replication apparatus consists of a DNA polymerase (pol III core), a sliding clamp (beta), and a clamp loader (gamma delta complex). The DNA primase (DnaG) is needed to form RNA primers. Normally, during replication of the lagging-strand DNA template, an RNA primer is removed either by an RNase H or by the 5 to 3 exonuclease activity of DNA pol I, and the DNA ligase joins the Okazaki fragments. In eukaryotes, three DNA polymerases (alpha, delta, and epsilon) have been identified. DNA primase forms a permanent complex with DNA polymerase alpha. PCNA and RFC function as a clamp and a clamp loader. FEN 1 and RNase H1 remove the RNA from the Okazaki fragments and DNA ligase I joins the DNA.

Genes
111120003: ribonuclease H1-like isoform X1 [K03469; EC 3.1.26.4]
111120733: ribonuclease H1-like [K03469; EC 3.1.26.4]
111134654: replication protein A 70 kDa DNA-binding subunit-like [K07466]
111120673: proliferating cell nuclear antigen-like isoform X1 [K04802]
111132235: DNA replication ATP-dependent helicase/nuclease DNA2-like [K10742; EC 5.6.2.3, 3.1.-.-]
111137273: LOW QUALITY PROTEIN: flap endonuclease 1-like [K04799; EC 3.1.-.-]
111121171: DNA ligase 1-like [K10747; EC 6.5.1.1, 6.5.1.6, 6.5.1.7]
111137485: DNA polymerase alpha catalytic subunit-like [K02320; EC 2.7.7.7]
111130057: DNA polymerase alpha subunit B-like [K02321]
111126192: DNA primase small subunit-like [K02684; EC 2.7.7.102]
111121347: DNA primase large subunit-like [K02685]
111122245: DNA primase large subunit-like [K02685]
111112959: DNA polymerase delta catalytic subunit-like [K02327; EC 2.7.7.7]
111130346: DNA polymerase delta subunit 2-like [K02328]
111135402: DNA polymerase delta subunit 3-like [K03504]
111134440: DNA polymerase delta subunit 4-like [K03505]
111125562: LOW QUALITY PROTEIN: DNA polymerase epsilon catalytic subunit A-like [K02324; EC 2.7.7.7]
111131043: DNA polymerase epsilon subunit 2-like [K02325; EC 2.7.7.7]
111123176: DNA polymerase epsilon subunit 3-like [K02326; EC 2.7.7.7]
111126184: DNA polymerase epsilon subunit 3-like [K02326; EC 2.7.7.7]
111128010: DNA polymerase epsilon subunit 4-like [K03506; EC 2.7.7.7]
111105728: DNA replication licensing factor mcm2-like [K02540; EC 5.6.2.3]
111109564: DNA replication licensing factor mcm2-like [K02540; EC 5.6.2.3]
111124297: zygotic DNA replication licensing factor mcm3-like [K02541; EC 5.6.2.3]
111135545: DNA replication licensing factor mcm4-A-like isoform X1 [K02212; EC 5.6.2.3]
111131693: DNA replication licensing factor mcm5-like [K02209; EC 5.6.2.3]
111103623: zygotic DNA replication licensing factor mcm6-B-like [K02542; EC 5.6.2.3]
111136042: DNA replication licensing factor mcm7-like [K02210; EC 5.6.2.3]
111120888: replication protein A 32 kDa subunit-like [K10739]
111126776: replication protein A 14 kDa subunit-like [K10740]
111108767: replication factor C subunit 1-like [K10754]
111131355: replication factor C subunit 1-like [K10754]
111132381: replication factor C subunit 2-like [K10755]
111134900: replication factor C subunit 2-like [K10755]
111135799: replication factor C subunit 4-like isoform X1 [K10755]
111122897: replication factor C subunit 3-like [K10756]
111137687: replication factor C subunit 5-like [K10756]
111137577: ribonuclease H2 subunit A-like [K10743; EC 3.1.26.4]
111134592: ribonuclease H2 subunit B-like [K10744]
111129358: ribonuclease H2 subunit C-like [K10745]
